L-arginine biosynthesis in Aquirufa antheringensis

Class: Amino-acid biosynthesis. Proteins placed by automatic annotation (unreviewed entries).

Sub-pathway: N(2)-acetyl-L-ornithine from L-glutamate
Step 2 of 4: acetylglutamate kinase (EC 2.7.2.8). Genes: argB (EWU20_09415, A0A4Q9BB71)
  N-acetyl-L-glutamate + ATP = N-acetyl-L-glutamyl 5-phosphate + ADP [RHEA:14629]
Step 3 of 4: N-acetyl-gamma-glutamyl-phosphate reductase (EC 1.2.1.38). Genes: argC (EWU20_05305, A0A4Q9BFK2)
  N-acetyl-L-glutamate 5-semialdehyde + phosphate + NADP(+) = N-acetyl-L-glutamyl 5-phosphate + NADPH + H(+) [RHEA:21588]

Sub-pathway: carbamoyl phosphate from bicarbonate
Step 1 of 1: carbamoyl-phosphate synthase (glutamine-hydrolyzing) (EC 6.3.5.5). Genes: carA (EWU20_02545, A0A4Q9BJD1)
  hydrogencarbonate + L-glutamine + 2 ATP + H2O = carbamoyl phosphate + L-glutamate + 2 ADP + phosphate + 2 H(+) [RHEA:18633]
  L-glutamine + H2O = L-glutamate + NH4(+) [RHEA:15889]

Sub-pathway: L-arginine from L-ornithine and carbamoyl phosphate
Step 3 of 3: argininosuccinate lyase (EC 4.3.2.1). Genes: argH (EWU20_09425, A0A4V2IVK4)
  2-(N(omega)-L-arginino)succinate = fumarate + L-arginine [RHEA:24020]

Not placed at a step:
Member: N-succinylornithine carbamoyltransferase (EC 2.1.3.11). Genes: argF' (EWU20_09410, A0A4Q9B988)
  N(2)-succinyl-L-ornithine + carbamoyl phosphate = N(2)-succinyl-L-citrulline + phosphate + H(+) [RHEA:25884]
Other members. Genes: argG (EWU20_05310, A0A4Q9BEC6)
